Organism: Rattus norvegicus

Inferred computationally, by protein orthology, from the curated human pathway; names of forms and residue numbers follow that pathway's proteins.

Steps (the source gives no order):

Reaction 1: PTGS2 dimer oxidises DHA to 13-HDHA
Equation: DHA + AH2 + O2 -> 13-HDHA + A
Takes place in: cytosol
Enzyme or catalyst: PTGS2 dimer [endoplasmic reticulum membrane], oxidoreductase activity, acting on single donors with incorporation of molecular oxygen (active unit: PTGS2) (EC 1.13)
Where:
  DHA = (4Z,7Z,10Z,13Z,16Z,19Z)-docosahexaenoate
  AH2 = hydrogen donor
  13-HDHA = (4Z,7Z,10Z,14E,16Z,19Z)-13-hydroxydocosahexaenoate
  A = hydrogen acceptor
  PTGS2 dimer = complex of 2 PTGS2, heme b
Evidence (PubMed): 12391014, 26712011, 20436486

Reaction 2: PTGS2 dimer oxidises EPA to PGH3
Equation: EPA + O2 -> PGH3
Takes place in: cytosol
Enzyme or catalyst: PTGS2 dimer [endoplasmic reticulum membrane], oxidoreductase activity, acting on single donors with incorporation of molecular oxygen (active unit: PTGS2) (EC 1.13)
Where:
  EPA = all-cis-5,8,11,14,17-icosapentaenoate
  PGH3 = prostaglandin H3(1-)
Evidence (PubMed): 11786541, 17519235, 12391014, 20436486, 6578214, 23734181

Reaction 3: ALOX5 oxidises DPAn-3 to 7-HDPAn-3
Equation: O2 + DPAn-3 -> 7-HDPAn-3
Takes place in: cytosol
Enzyme or catalyst: ALOX5(1-674), oxidoreductase activity, acting on single donors with incorporation of molecular oxygen (EC 1.13)
Where:
  DPAn-3 = (7Z,10Z,13Z,16Z,19Z)-docosapentaenoate
  7-HDPAn-3 = (8E,10Z,13Z,16Z,19Z)-7-hydroxydocosapentaenoate
Evidence (PubMed): 24736647

Reaction 4: Ac-PTGS2 dimer oxidises DPAn-3 to 17-HDPAn-3
Equation: O2 + DPAn-3 -> 17-HDPAn-3
Takes place in: cytosol
Enzyme or catalyst: Ac-PTGS2 dimer [endoplasmic reticulum membrane], oxidoreductase activity, acting on single donors with incorporation of molecular oxygen (active unit: O-acetyl-L-serine-PTGS2 (Ptgs2)) (EC 1.13)
Where:
  17-HDPAn-3 = (7Z,10Z,13Z,15E,19Z)-17-hydroperoxydocosapentaenoate
  Ac-PTGS2 dimer = complex of PTGS2, O-acetyl-L-serine-PTGS2 (Ptgs2), heme b
  O-acetyl-L-serine-PTGS2 (Ptgs2): with O-acetyl-L-serine at 516
Evidence (PubMed): 12391014, 26859324, 20436486, 23786234

Reaction 5: ALOX5 oxidises EPA to 5-HEPE
Equation: EPA + O2 -> 5-HEPE
Takes place in: cytosol
Enzyme or catalyst: ALOX5(1-674), oxidoreductase activity, acting on single donors with incorporation of molecular oxygen (EC 1.13)
Evidence (PubMed): 24736647, 8847485

Reaction 6: Ac-PTGS2 dimer oxidises DHA to 17-HDHA (macrophages)
Equation: DHA + O2 -> 17-HDHA
Takes place in: cytosol
Enzyme or catalyst: Ac-PTGS2 dimer [endoplasmic reticulum membrane], oxidoreductase activity, acting on single donors with incorporation of molecular oxygen (active unit: O-acetyl-L-serine-PTGS2 (Ptgs2)) (EC 1.13)
Where:
  17-HDHA = (4Z,7Z,10Z,13Z,15E,19Z)-17-hydroxydocosahexaenoate
Evidence (PubMed): 12391014, 26859324, 20436486, 23786234
Follows, from another pathway: ASA- acetylates PTGS2

Reaction 7: ALOX5 oxidises DHA to 7-HDHA
Equation: DHA + O2 -> 7-HDHA
Takes place in: cytosol
Enzyme or catalyst: ALOX5(1-674), oxidoreductase activity, acting on single donors with incorporation of molecular oxygen (EC 1.13)
Where:
  7-HDHA = (4Z,8E,10Z,13Z,16Z,19Z)-7-hydroxydocosahexaenoate
Evidence (PubMed): 24736647

Participating genes (2): Alox5, Ptgs2

Pathway: Biosynthesis of electrophilic ω-3 PUFA oxo-derivatives
Reactome R-RNO-9027604; GO: long-chain fatty acid biosynthetic process (GO:0042759)

Part of: Biosynthesis of specialized proresolving mediators (SPMs)

Evidence (PubMed): 21967980, 26339618, 26290393, 24201219